# Coenzyme metabolism > tetrahydrofolate metabolism > pterin biosynthesis > GTP-cyclohydrolase (GCH1)

Organism: Salvia bowleyana
Source: MapMan bin assignment (PLAZA 5.0)

Genes assigned to this bin (2):
- SalBow3G1870
- SalBow6G2435

Identifier: 7.5.2.1
Parent bin: Coenzyme metabolism > tetrahydrofolate metabolism > pterin biosynthesis
